Pathway: beta-Alanine metabolism - Sagittula stellata
KEGG pathway sstl00410
Organism: Sagittula stellata (Prokaryotes > Bacteria > Alphaproteobacteria > Sagittula)
Genes are placed on KEGG's reference pathway by orthology. The organism may not use every step.
Only part of this genome's gene assignments is listed here.
Class: Metabolism > Metabolism of other amino acids

Reactions:
* 3-Oxopropanoate <=> beta-Alanine. L-Alanine + 3-Oxopropanoate <=> Pyruvate + beta-Alanine (R00907, EC 2.6.1.18). Catalysed by beta-alanine--pyruvate transaminase: ABFK29_20240.
* beta-Alanine <=> 3-Oxopropanoate. beta-Alanine + 2-Oxoglutarate <=> 3-Oxopropanoate + L-Glutamate (R00908, EC 2.6.1.19). Catalysed by 4-aminobutyrate aminotransferase / (S)-3-amino-2-methylpropionate transaminase / 5-aminovalerate transaminase: gabT (ABFK29_03210).
* beta-Alanine => Pantothenate. ATP + (R)-Pantoate + beta-Alanine <=> AMP + Diphosphate + Pantothenate (R02473, EC 6.3.2.1). Catalysed by pantoate--beta-alanine ligase: panC (ABFK29_04280).
* 5,6-Dihydrouracil <=> Uracil. 5,6-Dihydrouracil + NAD+ <=> Uracil + NADH + H+ (R00977, EC 1.3.1.1). Catalysed by dihydropyrimidine dehydrogenase (NAD+) subunit PreA: preA (ABFK29_19245).
* 5,6-Dihydrouracil <=> 3-Ureidopropionate. 5,6-Dihydrouracil + H2O <=> 3-Ureidopropionate (R02269, EC 3.5.2.2). Catalysed by dihydropyrimidinase: hydA (ABFK29_13245), hydA (ABFK29_19290), hydA (ABFK29_23295).
* 3-Aminopropanal => beta-Alanine. 3-Aminopropanal + NAD+ + H2O <=> beta-Alanine + NADH + H+ (R00904, EC 1.2.1.3). Catalysed by aldehyde dehydrogenase (NAD+): ABFK29_11775, ABFK29_20690.
* 4-Aminobutyraldehyde => 4-Aminobutanoate. 4-Aminobutyraldehyde + NAD+ + H2O <=> 4-Aminobutanoate + NADH + H+ (R02549, EC 1.2.1.3). Catalysed by aldehyde dehydrogenase (NAD+): ABFK29_11775, ABFK29_20690.

Modules complete in this genome:
* Pyrimidine degradation, uracil => beta-alanine, thymine => 3-aminoisobutanoate (M00046)
